One subsystem of EMBL GEMs Clostridium thermoalcaliphilum DSM 7309, a genome-scale metabolic model of Clostridium thermoalcaliphilum DSM 7309: 77 reactions and 62 genes.
The model file names no subsystems; reactions are grouped by the subsystem or pathway that their identifiers have in BiGG, VMH, KEGG or MetaCyc, so a group may be only a fragment of its pathway.

- Apoprotein + Coenzyme A -> Acyl carrier protein + H+ + Adenosine 3',5'-bisphosphate in the cytosol. Acyl-carrier protein synthase (EC 2.7.8.7), encoded by WP_079412791.1.
- Chorismate + L-Glutamine -> 4-amino-4-deoxychorismate + L-Glutamate in the cytosol. 4-amino-4-deoxychorismate synthase (EC 2.6.1.85), encoded by WP_079410572.1 and WP_079410574.1.
- 4-amino-4-deoxychorismate -> 4-Aminobenzoate + H+ + Pyruvate in the cytosol. 4-aminobenzoate synthase (EC 4.1.3.38), encoded by WP_079410413.1 or WP_079410576.1.
- 4-Aminobenzoate + 6-hydroxymethyl-dihydropterin pyrophosphate -> Dihydropteroate + Diphosphate in the cytosol. Dihydropteroate synthase (EC 2.5.1.15), encoded by WP_079410582.1.
- ATP + Dihydropteroate + L-Glutamate -> ADP + 7,8-Dihydrofolate + H+ + Phosphate in the cytosol. Dihydrofolate synthase (EC 6.3.2.17), encoded by WP_079411443.1.
- 7,8-Dihydrofolate + H+ + Nicotinamide adenine dinucleotide phosphate - reduced <-> Nicotinamide adenine dinucleotide phosphate + 5,6,7,8-Tetrahydrofolate in the cytosol. Dihydrofolate reductase (EC 1.5.1.3), no gene assigned.
- Glyceraldehyde 3-phosphate + H+ + Pyruvate -> CO2 + 1-deoxy-D-xylulose 5-phosphate in the cytosol. 1-deoxy-D-xylulose 5-phosphate synthase (EC 2.2.1.7), encoded by WP_079410379.1.
- 1-deoxy-D-xylulose 5-phosphate + H+ + Nicotinamide adenine dinucleotide phosphate - reduced -> 2-C-methyl-D-erythritol 4-phosphate + Nicotinamide adenine dinucleotide phosphate in the cytosol. 1-deoxy-D-xylulose reductoisomerase (EC 1.1.1.267), encoded by WP_079410739.1.
- 2-C-methyl-D-erythritol 4-phosphate + CTP + H+ -> 4-(cytidine 5'-diphospho)-2-C-methyl-D-erythritol + Diphosphate in the cytosol. 2-C-methyl-D-erythritol 4-phosphate cytidylyltransferase (EC 2.7.7.60), encoded by WP_079413418.1.
- 4-(cytidine 5'-diphospho)-2-C-methyl-D-erythritol + ATP -> 2-phospho-4-(cytidine 5'-diphospho)-2-C-methyl-D-erythritol + ADP + H+ in the cytosol. 4-(cytidine 5'-diphospho)-2-C-methyl-D-erythritol kinase (EC 2.7.1.148), encoded by WP_079413479.1.
- 2-phospho-4-(cytidine 5'-diphospho)-2-C-methyl-D-erythritol -> 2-C-methyl-D-erythritol 2,4-cyclodiphosphate + CMP in the cytosol. 2-C-methyl-D-erythritol 2,4-cyclodiphosphate synthase (EC 4.6.1.12), encoded by WP_079413416.1.
- 2-C-methyl-D-erythritol 2,4-cyclodiphosphate + Nicotinamide adenine dinucleotide - reduced -> 1-hydroxy-2-methyl-2-(E)-butenyl 4-diphosphate + H2O + Nicotinamide adenine dinucleotide in the cytosol. 2C-methyl-D-erythritol 2,4 cyclodiphosphate dehydratase, encoded by WP_079410743.1.
- H+ + 1-hydroxy-2-methyl-2-(E)-butenyl 4-diphosphate + Nicotinamide adenine dinucleotide - reduced -> Dimethylallyl diphosphate + H2O + Nicotinamide adenine dinucleotide in the cytosol. 1-hydroxy-2-methyl-2-(E)-butenyl 4-diphosphate reductase (dmpp) (EC 1.17.1.2), encoded by WP_079410858.1.
- Dimethylallyl diphosphate + Isopentenyl diphosphate -> Geranyl diphosphate + Diphosphate in the cytosol. Dimethylallyltranstransferase (EC 2.5.1.1), encoded by WP_079410375.1.
- Geranyl diphosphate + Isopentenyl diphosphate -> Farnesyl diphosphate + Diphosphate in the cytosol. Geranyltranstransferase (EC 2.5.1.10), encoded by WP_079410375.1.
- Farnesyl diphosphate + 5 Isopentenyl diphosphate -> All-trans-Octaprenyl diphosphate + 5 Diphosphate in the cytosol. Octaprenyl pyrophosphate synthase (EC 2.5.1.90), no gene assigned.
- 1,4-Dihydroxy-2-naphthoate + All-trans-Octaprenyl diphosphate -> 2-Demethylmenaquinone 8 + CO2 + H+ + Diphosphate in the cytosol. 1,4-dihydroxy-2-naphthoate octaprenyltransferase, no gene assigned.
- 2-Demethylmenaquinone 8 + S-Adenosyl-L-methionine -> S-Adenosyl-L-homocysteine + H+ + Menaquinone 8 in the cytosol. S-adenosylmethione:2-demethylmenaquinone methyltransferase, no gene assigned.
- Farnesyl diphosphate + 8 Isopentenyl diphosphate -> 8 Diphosphate + Undecaprenyl diphosphate in the cytosol. Undecaprenyl diphosphate synthase (EC 2.5.1, 2.5.1.31, 2.5.1.), encoded by WP_079410735.1 or WP_079413056.1.
- H+ + 1-hydroxy-2-methyl-2-(E)-butenyl 4-diphosphate + Nicotinamide adenine dinucleotide - reduced -> H2O + Isopentenyl diphosphate + Nicotinamide adenine dinucleotide in the cytosol. 1-hydroxy-2-methyl-2-(E)-butenyl 4-diphosphate reductase (ipdp) (EC 1.17.1.2), encoded by WP_079410858.1.
- ATP + L-Cysteine + 1-deoxy-D-xylulose 5-phosphate + L-Tyrosine -> 4-Methyl-5-(2-phosphoethyl)-thiazole + L-Alanine + AMP + CO2 + H+ + H2O + Diphosphate + 4-Hydroxy-benzyl alcohol in the cytosol. Thiazole phosphate synthesis, encoded by WP_079413048.1 or WP_079413234.1 or (WP_079412954.1 and WP_079413050.1).
- 2-Methyl-4-amino-5-hydroxymethylpyrimidine diphosphate + 4-Methyl-5-(2-phosphoethyl)-thiazole + H+ -> Diphosphate + Thiamin monophosphate in the cytosol. Thiamine-phosphate diphosphorylase (EC 2.5.1.3), encoded by WP_079413042.1 or WP_079413060.1.
- ATP + Thiamin monophosphate -> ADP + Thiamine diphosphate in the cytosol. Thiamine-phosphate kinase (EC 2.7.4.16), no gene assigned.
- ATP + L-Glutamate + TRNA (Glu) -> AMP + L-Glutamyl-tRNA(Glu) + Diphosphate in the cytosol. Glutamyl-tRNA synthetase (EC 6.1.1.24), encoded by WP_079413410.1.
- L-Glutamyl-tRNA(Glu) + H+ + Nicotinamide adenine dinucleotide phosphate - reduced -> L-Glutamate 1-semialdehyde + Nicotinamide adenine dinucleotide phosphate + TRNA (Glu) in the cytosol. Glutamyl-tRNA reductase (EC 1.2.1.70), encoded by WP_079412026.1.
- L-Glutamate 1-semialdehyde <-> 5-Amino-4-oxopentanoate in the cytosol. Glutamate-1-semialdehyde aminotransferase (EC 5.4.3.8), encoded by WP_079412017.1.
- 2 5-Amino-4-oxopentanoate -> H+ + 2 H2O + Porphobilinogen in the cytosol. Porphobilinogen synthase (EC 4.2.1.24), encoded by WP_079412019.1.
- H2O + 4 Porphobilinogen -> Hydroxymethylbilane + 4 Ammonium in the cytosol. Hydroxymethylbilane synthase (EC 4.3.1.8), encoded by WP_079412022.1.
- Hydroxymethylbilane -> H2O + Uroporphyrinogen III in the cytosol. Uroporphyrinogen-III synthase (EC 4.2.1.75), encoded by WP_079412020.1.
- 2 S-Adenosyl-L-methionine + Uroporphyrinogen III -> 2 S-Adenosyl-L-homocysteine + Dihydrosirohydrochlorin + H+ in the cytosol. Uroporphyrinogen methyltransferase (EC 2.1.1.107), encoded by WP_079412020.1.
- Dihydrosirohydrochlorin + Nicotinamide adenine dinucleotide -> H+ + Nicotinamide adenine dinucleotide - reduced + Sirohydrochlorin in the cytosol. Sirohydrochlorin dehydrogenase (NAD) (EC 1.3.1.76), encoded by WP_079412024.1.
- Fe2+ + Sirohydrochlorin -> 3 H+ + Siroheme in the cytosol. Sirohydrochlorin ferrochelatase (EC 4.99.1.4), encoded by WP_079412024.1.
- 5-amino-1-(5-phospho-D-ribosyl)imidazole + H2O + Nicotinamide adenine dinucleotide -> 4-Amino-2-methyl-5-phosphomethylpyrimidine + 2 Formate + 3 H+ + Nicotinamide adenine dinucleotide - reduced in the cytosol. 4-amino-2-methyl-5-phosphomethylpyrimidine synthetase, encoded by WP_079413044.1.
- 4-Amino-2-methyl-5-phosphomethylpyrimidine + ATP -> 2-Methyl-4-amino-5-hydroxymethylpyrimidine diphosphate + ADP in the cytosol. Phosphomethylpyrimidine kinase (EC 2.7.4.7), encoded by WP_079413040.1.
- L-Aspartate + H+ -> Beta-Alanine + CO2 in the cytosol. Aspartate 1-decarboxylase (EC 4.1.1.15), encoded by WP_079411234.1.
- Beta-Alanine + ATP + (R)-Pantoate -> AMP + H+ + (R)-Pantothenate + Diphosphate in the cytosol. Pantothenate synthase (EC 6.3.2.1), encoded by WP_079411232.1.
- ATP + (R)-Pantothenate -> D-4'-Phosphopantothenate + ADP + H+ in the cytosol. Pantothenate kinase (EC 2.7.1.33), encoded by WP_079411071.1 or WP_079413531.1.
- D-4'-Phosphopantothenate + CTP + L-Cysteine -> N-((R)-4-Phosphopantothenoyl)-L-cysteine + CMP + H+ + Diphosphate in the cytosol. Phosphopantothenate-cysteine ligase (EC 6.3.2.5), encoded by WP_079410289.1.
- N-((R)-4-Phosphopantothenoyl)-L-cysteine + H+ -> CO2 + Pantetheine 4'-phosphate in the cytosol. Phosphopantothenoylcysteine decarboxylase (EC 4.1.1.36), encoded by WP_079410289.1.
- ATP + H+ + Pantetheine 4'-phosphate -> Dephospho-CoA + Diphosphate in the cytosol. Pantetheine-phosphate adenylyltransferase (EC 2.7.7.3), encoded by WP_079410319.1.
- ATP + Dephospho-CoA -> ADP + Coenzyme A + H+ in the cytosol. Dephospho-CoA kinase (EC 2.7.1.24), encoded by WP_079412255.1.
- L-Aspartate + O2 -> H+ + Hydrogen peroxide + Iminoaspartate in the cytosol. L-aspartate oxidase (EC 1.4.3.16), no gene assigned.
- Dihydroxyacetone phosphate + Iminoaspartate -> 2 H2O + Phosphate + Quinolinate in the cytosol. Quinolinate synthase (EC 2.5.1.72), encoded by WP_079413638.1.
- 2 H+ + 5-Phospho-alpha-D-ribose 1-diphosphate + Quinolinate -> CO2 + Nicotinate D-ribonucleotide + Diphosphate in the cytosol. Nicotinate-nucleotide diphosphorylase (carboxylating) (EC 2.4.2.19), no gene assigned.
- Dethiobiotin + 2 Sulfur <-> Biotin + Hydrogen sulfide in the cytosol. Biotin synthase (EC 2.8.1.6), encoded by WP_079413290.1.
- D-Ribulose 5-phosphate -> 3,4-dihydroxy-2-butanone 4-phosphate + Formate + H+ in the cytosol. 3,4-Dihydroxy-2-butanone-4-phosphate synthase (EC 4.1.99.12), encoded by WP_079412536.1.
- 4-(1-D-Ribitylamino)-5-aminouracil + 3,4-dihydroxy-2-butanone 4-phosphate -> 6,7-Dimethyl-8-(1-D-ribityl)lumazine + 2 H2O + Phosphate in the cytosol. Riboflavin synthase (EC 2.5.1.78), encoded by WP_079412538.1.
- 2 6,7-Dimethyl-8-(1-D-ribityl)lumazine -> 4-(1-D-Ribitylamino)-5-aminouracil + Riboflavin in the cytosol. Riboflavin synthase (EC 2.5.1.9), no gene assigned.
- ATP + Riboflavin -> ADP + FMN + H+ in the cytosol. Riboflavin kinase (EC 2.7.1.26), encoded by WP_079410763.1.
- ATP + FMN + H+ -> Flavin adenine dinucleotide oxidized + Diphosphate in the cytosol. FMN adenylyltransferase (EC 2.7.7.2), encoded by WP_079410763.1.
- Oxidized glutathione + H+ + Nicotinamide adenine dinucleotide phosphate - reduced <-> 2 Reduced glutathione + Nicotinamide adenine dinucleotide phosphate in the cytosol. Glutathione oxidoreductase (EC 1.8.1.7), no gene assigned.
- GTP + H2O -> 2-Amino-4-hydroxy-6-(erythro-1,2,3-trihydroxypropyl)dihydropteridine triphosphate + Formate + H+ in the cytosol. GTP cyclohydrolase I (EC 3.5.4.16), encoded by WP_079410580.1.
- 2-Amino-4-hydroxy-6-(erythro-1,2,3-trihydroxypropyl)dihydropteridine triphosphate + H2O -> Dihydroneopterin monophosphate + H+ + Diphosphate in the cytosol. Dihydroneopterin triphosphate pyrophosphatase (EC 3.6.1.67), encoded by WP_079412946.1 or WP_079412986.1.
- Dihydroneopterin monophosphate + H2O -> Dihydroneopterin + Phosphate in the cytosol. Dihydroneopterin monophosphate dephosphorylase (EC 3.6.1.-), encoded by WP_079411788.1 or WP_079412946.1.
- Dihydroneopterin <-> 6-hydroxymethyl dihydropterin + Glycolaldehyde in the cytosol. Dihydroneopterin aldolase reversible (EC 4.1.2.25), encoded by WP_079410584.1 or WP_079412844.1.
- 6-hydroxymethyl dihydropterin + ATP -> 6-hydroxymethyl-dihydropterin pyrophosphate + AMP + H+ in the cytosol. 6-hydroxymethyl-dihydropterin pyrophosphokinase (EC 2.7.6.3), encoded by WP_079410587.1.
- GTP + 3 H2O -> 2,5-Diamino-6-(ribosylamino)-4-(3H)-pyrimidinone 5'-phosphate + Formate + 2 H+ + Diphosphate in the cytosol. GTP cyclohydrolase II (25drapp) (EC 3.5.4.25), encoded by WP_079412536.1.
- 2,5-Diamino-6-(ribosylamino)-4-(3H)-pyrimidinone 5'-phosphate + H+ + H2O -> 5-Amino-6-(5'-phosphoribosylamino)uracil + Ammonium in the cytosol. Diaminohydroxyphosphoribosylaminopryrimidine deaminase (25drapp) (EC 3.5.4.26), no gene assigned.
- 5-Amino-6-(5'-phosphoribosylamino)uracil + H+ + Nicotinamide adenine dinucleotide phosphate - reduced -> 5-Amino-6-(5'-phosphoribitylamino)uracil + Nicotinamide adenine dinucleotide phosphate in the cytosol. 5-amino-6-(5-phosphoribosylamino)uracil reductase (EC 1.1.1.193), encoded by WP_079412532.1.
- 5-Amino-6-(5'-phosphoribitylamino)uracil + H2O -> 4-(1-D-Ribitylamino)-5-aminouracil + Phosphate in the cytosol. Pyrimidine phosphatase (EC 3.1.3.-), no gene assigned.
- ATP + GTP -> AMP + Guanosine 3'-diphosphate 5'-triphosphate + H+ in the cytosol. GTP diphosphokinase (EC 2.7.6.5), encoded by WP_079410076.1 or WP_079411963.1.
- Guanosine 3'-diphosphate 5'-triphosphate + H2O -> GTP + Diphosphate in the cytosol. Guanosine 3'-diphosphate 5'-triphosphate 3'-diphosphatase (EC 3.1.7.2), no gene assigned.
- 4-Amino-5-hydroxymethyl-2-methylpyrimidine + ATP -> 4-Amino-2-methyl-5-phosphomethylpyrimidine + ADP + H+ in the cytosol. Hydroxymethylpyrimidine kinase (ATP) (EC 2.7.1.49), encoded by WP_079413040.1.
- 3-Methyl-2-oxobutanoate + H2O + 5,10-Methylenetetrahydrofolate -> 2-Dehydropantoate + 5,6,7,8-Tetrahydrofolate in the cytosol. 3-methyl-2-oxobutanoate hydroxymethyltransferase (EC 2.1.2.11), encoded by WP_079411230.1.
- 2-Dehydropantoate + H+ + Nicotinamide adenine dinucleotide phosphate - reduced -> Nicotinamide adenine dinucleotide phosphate + (R)-Pantoate in the cytosol. 2-dehydropantoate 2-reductase (EC 1.1.1.169), no gene assigned.
- H2O + Nicotinamide adenine dinucleotide -> AMP + 2 H+ + NMN in the cytosol. NAD diphosphatase (EC 3.6.1.9), encoded by WP_079411272.1.
- ATP + Nicotinamide adenine dinucleotide -> ADP + H+ + Nicotinamide adenine dinucleotide phosphate in the cytosol. NAD kinase (EC 2.7.1.23), encoded by WP_079411595.1.
- ATP + Deamino-NAD+ + Ammonium -> AMP + H+ + Nicotinamide adenine dinucleotide + Diphosphate in the cytosol. NAD synthase (nh3) (EC 6.3.1.5), encoded by WP_079410042.1.
- H2O + Nicotinamide -> Nicotinate + Ammonium in the cytosol. Nicotinamidase (EC 3.5.1.19), no gene assigned.
- O-Succinylbenzoyl-CoA -> Coenzyme A + 1,4-Dihydroxy-2-naphthoate in the cytosol. Naphthoate synthase (EC 4.1.3.36), no gene assigned.
- 5'-Deoxyadenosine + H2O -> 5'-deoxyribose + Adenine in the cytosol. 5'-deoxyadenosine nuclosidase, no gene assigned.
- [2Fe-2S] iron-sulfur cluster + S-Adenosyl-L-methionine + Dethiobiotin -> [2Fe-1S] desulfurated iron-sulfur cluster + Biotin + 5'-Deoxyadenosine + H+ + L-Methionine in the cytosol. Biotin synthase, no gene assigned.
- [2Fe-1S] desulfurated iron-sulfur cluster + IscS with bound sulfur + IscU scaffold protein -> 4 H+ + IscS sulfur acceptor protein + IscU with bound [2Fe-2S] cluster in the cytosol. ISC [2Fe-2S] regeneration, encoded by (WP_079411008.1 and WP_079411010.1) or (WP_079411008.1 and WP_079412956.1).
- L-Cysteine + IscS sulfur acceptor protein -> L-Alanine + IscS with bound sulfur in the cytosol. ISC Cysteine desulfuration, encoded by WP_079411010.1 or WP_079412956.1.
- 4 H+ + IscU with bound [2Fe-2S] cluster -> [2Fe-2S] iron-sulfur cluster + IscU scaffold protein in the cytosol. ISC [2Fe-2S] Transfer, encoded by WP_079411008.1 and WP_079411010.1.
- H2O + Pyridoxine 5'-phosphate -> Phosphate + Pyridoxine in the cytosol. Pyridoxine 5-phosphate phosphatase (EC 3.1.3.74), encoded by WP_079411733.1.
- ATP + Pyridoxine -> ADP + H+ + Pyridoxine 5'-phosphate in the cytosol. Pyridoxine kinase (EC 2.7.1.35), no gene assigned.

Subsystem: Cofactor and Prosthetic Group Biosynthesis